Phosphonate and phosphinate metabolism - Delphinus delphis (saddleback dolphin)
KEGG pathway ddp00440
Organism: Delphinus delphis (saddleback dolphin) (Eukaryotes > Animals > Mammals > Artiodactyla)
Projected from a reference pathway through KEGG orthologs, so not all of it need apply to this organism.
Class: Metabolism > Metabolism of other amino acids

Natural products containing carbon-phosphorous bonds, so-called C-P compounds, are derivatives of phosphonate and phosphinate with substitution of alkyl group for hydrogen of phosphorus-hydrogen bonds. C-P compounds have been found in many organisms, but only protists and bacteria, mostly Actinobacteria, have biosynthetic capacity. A common reaction in the biosynthetic pathway is C-P bond forming reaction from phosphoenolpyruvate (PEP) to phosphonopyruvate (PnPy) catalyzed by PEP phosphomutase. 2-Aminoethylphosphonate (AEP) is the most abundant C-P compound in the natural world. AEP derivatives include phosphonoprotein, phosphonoglycan, and phosphonolipid. Other known C-P compounds are bioactive substances used in medicine (antibiotics) and agriculture (herbicide) such as fosfomycin, FR-33289, rhizocticin, and bialaphos.

Reactions:
2-Aminoethylphosphonate => CMP-2-aminoethylphosphonate. CTP + 2-Aminoethylphosphonate <=> Diphosphate + CMP-2-aminoethylphosphonate (R04247, EC 2.7.7.14). Catalysed by ethanolamine-phosphate cytidylyltransferase: PCYT2 (132415219).
CMP-2-aminoethylphosphonate => Diacylglyceryl-2-aminoethylphosphonate. CMP-2-aminoethylphosphonate + 1,2-Diacyl-sn-glycerol <=> CMP + Diacylglyceryl-2-aminoethylphosphonate (R04920, EC 2.7.8.1). Catalysed by ethanolaminephosphotransferase: 132426304, SELENOI (132435064); choline/ethanolamine phosphotransferase: CEPT1 (132435098).
N-Trimethyl-2-aminoethylphosphonate => CMP-N-trimethyl-2-aminoethylphosphonate. CTP + N-Trimethyl-2-aminoethylphosphonate <=> Diphosphate + CMP-N-trimethyl-2-aminoethylphosphonate (R02590, EC 2.7.7.15). Catalysed by choline-phosphate cytidylyltransferase: PCYT1B (132418701), PCYT1A (132424787).
CMP-N-trimethyl-2-aminoethylphosphonate => Diacylglyceryl-N-trimethyl-2-aminoethylphosphonate. CMP-N-trimethyl-2-aminoethylphosphonate + 1,2-Diacyl-sn-glycerol <=> CMP + Diacylglyceryl-N-trimethyl-2-aminoethylphosphonate (R04922, EC 2.7.8.2). Catalysed by diacylglycerol cholinephosphotransferase: CHPT1 (132433987); choline/ethanolamine phosphotransferase: CEPT1.
